Organism: Alloacidobacterium dinghuense. Proteins placed by automatic annotation (unreviewed entries).

Member: acyl phosphate:glycerol-3-phosphate acyltransferase (EC 2.3.1.275). Genes: plsY (H7849_00795, A0A7G8BJ76)
  an acyl phosphate + sn-glycerol 3-phosphate = a 1-acyl-sn-glycero-3-phosphate + phosphate [RHEA:34075]
Member: phosphate acyltransferase (EC 2.3.1.274). Genes: plsX (H7849_20700, A0A7G8BG00)
  a fatty acyl-[ACP] + phosphate = an acyl phosphate + holo-[ACP] [RHEA:42292]

Pathway: phospholipid metabolism (lipid metabolism) in Alloacidobacterium dinghuense.
